MapMan bin: DNA damage response > homologous recombination repair (HR) > single-strand annealing (SSA) pathway > protein factor (RAD51D)
Species: Beta vulgaris
Database: MapMan bin assignment (PLAZA 5.0)
Identifier: 14.3.8.2
Parent bin: DNA damage response > homologous recombination repair (HR) > single-strand annealing (SSA) pathway

Genes assigned to this bin (1):
- EL10Ac7g15954
